Organism: Ideonella dechloratans. Proteins placed by automatic annotation (unreviewed entries).

Sub-pathway: UDP-alpha-D-glucuronate from UDP-alpha-D-glucose
Step 1 of 1: UDP-glucose 6-dehydrogenase (EC 1.1.1.22). Genes: F7Q92_02545 (A0A643FHG1)
  UDP-alpha-D-glucose + 2 NAD(+) + H2O = UDP-alpha-D-glucuronate + 2 NADH + 3 H(+) [RHEA:23596]

Pathway: UDP-alpha-D-glucuronate biosynthesis (nucleotide-sugar biosynthesis) in Ideonella dechloratans.
